28119.4 (emmamglass/ProbioticsAndWomensHealth): Pyrimidine metabolism
Organism: Bacteroides zoogleoformans
57 reactions and 47 genes.
The model file names no subsystems; reactions are grouped by the subsystem or pathway that their identifiers have in BiGG, VMH, KEGG or MetaCyc, so a group may be only a fragment of its pathway.
Gene identifiers with a prefix, such as bzg:C4H11_06490, appear to be sequence matches in KEGG and can belong to other species.

1. 5'-Nucleotidase (Dcmp), EC 3.1.3.-, 3.1.3.5
   dCMP + H2O → Deoxycytidine + Phosphate  (cytosol)
   Genes: bzg:C4H11_06490 or dun:FDZ78_08885 or sala:ESZ53_08050 or bzg:C4H11_05625 or fpla:A4U99_16375 or bzg:C4H11_03940

2. Deoxycytidine aminohydrolase, EC 3.5.4.14, 3.5.4.5
   H2O + H+ + Deoxycytidine ⇌ NH3 + Deoxyuridine  (cytosol)
   Genes: bzg:C4H11_04665

3. deoxyuridine:orthophosphate 2-deoxy-D-ribosyltransferase, EC 2.4.2.1, 2.4.2.23, 2.4.2.3
   Phosphate + Deoxyuridine ⇌ deoxyribose-1-phosphate + Uracil  (cytosol)
   Genes: bzg:C4H11_03625 or bzg:C4H11_13755

4. UMP diphosphorylase, EC 2.4.2.9
   Uracil + PRPP → PPi + H+ + UMP  (cytosol)
   Genes: bzg:C4H11_09595 or lrg:LRHM_1404

5. Rxnqt-4150, EC 3.1.3.5
   UMP + H2O → Uridine + Phosphate  (cytosol)
   Genes: bzg:C4H11_06490 or dun:FDZ78_08885 or sala:ESZ53_08050 or bzg:C4H11_05625 or fpla:A4U99_16375 or bzg:C4H11_03940

6. Uridine:Phosphate Alpha-D-Ribosyltransferase, EC 2.4.2.2, 2.4.2.3
   Phosphate + Uridine ⇌ Uracil + Ribose 1-phosphate  (cytosol)
   Genes: bzg:C4H11_03625

7. Cytidine Deaminase, EC 3.5.4.5
   H2O + H+ + Cytidine ⇌ NH3 + Uridine  (cytosol)
   Genes: bzg:C4H11_04665

8. ITP:uridine 5'-phosphotransferase, EC 2.7.1.48
   ITP + Uridine ⇌ H+ + IDP + UMP  (cytosol)
   Genes: bzg:C4H11_02485 or bzg:C4H11_06645

9. ITP:cytidine 5'-phosphotransferase, EC 2.7.1.48
   ITP + Cytidine ⇌ CMP + H+ + IDP  (cytosol)
   Genes: bzg:C4H11_02485 or bzg:C4H11_06645

10. Ump Kinase, EC 2.7.4.14, 2.7.4.22, 2.7.4.4
   ATP + H+ + UMP ⇌ ADP + UDP  (cytosol)
   Genes: bzg:C4H11_05455 or bzg:C4H11_09955 or eel:EUBELI_01147

11. dUTP:uridine 5'-phosphotransferase, EC 2.7.1.48
   Uridine + dUTP ⇌ H+ + UMP + dUDP  (cytosol)
   Genes: bzg:C4H11_02485 or bzg:C4H11_06645

12. dGTP:uridine 5'-phosphotransferase, EC 2.7.1.48
   dGTP + Uridine ⇌ H+ + UMP + dGDP  (cytosol)
   Genes: bzg:C4H11_02485 or bzg:C4H11_06645

13. GTP:uridine 5'-phosphotransferase, EC 2.7.1.48
   GTP + Uridine ⇌ GDP + H+ + UMP  (cytosol)
   Genes: bzg:C4H11_02485 or bzg:C4H11_06645

14. UTP:uridine 5'-phosphotransferase, EC 2.7.1.48
   UTP + Uridine ⇌ UDP + H+ + UMP  (cytosol)
   Genes: bzg:C4H11_02485 or bzg:C4H11_06645

15. dCTP:uridine 5'-phosphotransferase, EC 2.7.1.48
   Uridine + dCTP ⇌ H+ + UMP + dCDP  (cytosol)
   Genes: bzg:C4H11_02485 or bzg:C4H11_06645

16. dTTP:uridine 5'-phosphotransferase, EC 2.7.1.48
   Uridine + TTP ⇌ H+ + UMP + dTDP  (cytosol)
   Genes: bzg:C4H11_02485 or bzg:C4H11_06645

17. ATP:uridine 5'-phosphotransferase, EC 2.7.1.48
   ATP + Uridine ⇌ ADP + H+ + UMP  (cytosol)
   Genes: bzg:C4H11_02485 or bzg:C4H11_06645

18. dATP:uridine 5'-phosphotransferase, EC 2.7.1.48
   dATP + Uridine ⇌ H+ + UMP + dADP  (cytosol)
   Genes: bzg:C4H11_02485 or bzg:C4H11_06645

19. dATP:cytidine 5'-phosphotransferase, EC 2.7.1.48
   dATP + Cytidine ⇌ CMP + H+ + dADP  (cytosol)
   Genes: bzg:C4H11_02485 or bzg:C4H11_06645

20. dTTP:cytidine 5'-phosphotransferase, EC 2.7.1.48
   TTP + Cytidine ⇌ dTDP + CMP + H+  (cytosol)
   Genes: bzg:C4H11_02485 or bzg:C4H11_06645

21. ATP:dTMP phosphotransferase, EC 2.7.4.12, 2.7.4.13, 2.7.4.9
   ATP + H+ + dTMP ⇌ ADP + dTDP  (cytosol)

22. 2'-Deoxycytidine diphosphate:oxidized-thioredoxin 2'-oxidoreductase, EC 1.17.4.1
   CDP + trdrd ⇌ dCDP + H2O + trdox  (cytosol)
   Genes: bzg:C4H11_08810 or bzg:C4H11_11535 or bzg:C4H11_08815

23. Cytidylate Kinase, EC 2.7.4.14, 2.7.4.25
   ATP + H+ + dCMP ⇌ ADP + dCDP  (cytosol)
   Genes: bzg:C4H11_05455 or eel:EUBELI_01147

24. dCTP:cytidine 5'-phosphotransferase, EC 2.7.1.48
   dCTP + Cytidine ⇌ CMP + H+ + dCDP  (cytosol)
   Genes: bzg:C4H11_02485 or bzg:C4H11_06645

25. 2'-Deoxyuridine 5'-diphosphate:oxidized-thioredoxin, EC 1.17.4.1
   trdrd + UDP ⇌ dUDP + trdox + H2O  (cytosol)
   Genes: bzg:C4H11_08810 or bzg:C4H11_11535 or bzg:C4H11_08815

26. dUTP:cytidine 5'-phosphotransferase, EC 2.7.1.48
   dUTP + Cytidine ⇌ CMP + H+ + dUDP  (cytosol)
   Genes: bzg:C4H11_02485 or bzg:C4H11_06645

27. Thioredoxin Reductase (Nadph), EC 1.6.4.5, 1.8.1.9
   NADPH + H+ + trdox ⇌ NADP + trdrd  (cytosol)
   Genes: riv:Riv7116_3851 or myn:MyAD_13165 or tfa:BW733_11380 or sfu:Sfum_3874 or bzg:C4H11_13060

28. 2'-Deoxyuridine 5'-Triphosphate:Oxydized-Thioredoxin 2'-Oxidoreductase, EC 1.17.4.2
   CTP + trdrd ⇌ dCTP + H2O + trdox  (cytosol)
   Genes: cfm:BJL90_04050

29. 2'-Deoxyuridine 5'-Triphosphate:Oxydized-Thioredoxin 2'-Oxidoreductase, EC 1.17.4.2
   UTP + trdrd ⇌ dUTP + H2O + trdox  (cytosol)
   Genes: cfm:BJL90_04050

30. Dutp Pyrophosphatase, EC 3.6.1.19, 3.6.1.23
   H2O + dUTP → PPi + 2 H+ + dUMP  (cytosol)
   Genes: bzg:C4H11_08290 or bun:Bun01g_36390 or bzg:C4H11_07265

31. 5'-Nucleotidase (Dump), EC 3.1.3.5
   dUMP + H2O → Deoxyuridine + Phosphate  (cytosol)
   Genes: bzg:C4H11_06490 or dun:FDZ78_08885 or sala:ESZ53_08050 or bzg:C4H11_05625 or fpla:A4U99_16375 or bzg:C4H11_03940

32. ATP:deoxyuridine 5'-phosphotransferase, EC 2.7.1.21
   ATP + Deoxyuridine ⇌ ADP + H+ + dUMP  (cytosol)
   Genes: bzg:C4H11_06510

33. 5,10-Methylenetetrahydrofolate:dUMP C-methyltransferase, EC 2.1.1.45
   5-10-Methylenetetrahydrofolate + dUMP → dTMP + Dihydrofolate  (cytosol)
   Genes: bzg:C4H11_05525

34. 5'-nucleotidase (dTMP), EC 3.1.3.35, 3.1.3.5
   dTMP + H2O → Thymidine + Phosphate  (cytosol)
   Genes: bzg:C4H11_06490 or dun:FDZ78_08885 or sala:ESZ53_08050 or bzg:C4H11_05625 or fpla:A4U99_16375 or bzg:C4H11_03940

35. ATP:thymidine 5'-phosphotransferase, EC 2.7.1.21
   Thymidine + ATP ⇌ dTMP + ADP + H+  (cytosol)
   Genes: bzg:C4H11_06510

36. Dcmp Aminohydrolase, EC 3.5.4.12
   H2O + H+ + dCMP ⇌ NH3 + dUMP  (cytosol)
   Genes: bzg:C4H11_05750

37. dGTP:cytidine 5'-phosphotransferase, EC 2.7.1.48
   dGTP + Cytidine ⇌ CMP + H+ + dGDP  (cytosol)
   Genes: bzg:C4H11_02485 or bzg:C4H11_06645

38. Cytidine-5'-Monophosphate Phosphohydrolase, EC 3.1.3.5, 3.1.3.91
   CMP + H2O → Cytidine + Phosphate  (cytosol)
   Genes: bzg:C4H11_06490 or dun:FDZ78_08885 or sala:ESZ53_08050 or bzg:C4H11_05625 or fpla:A4U99_16375 or bzg:C4H11_03940

39. UTP:cytidine 5'-phosphotransferase, EC 2.7.1.48
   UTP + Cytidine ⇌ UDP + CMP + H+  (cytosol)
   Genes: bzg:C4H11_02485 or bzg:C4H11_06645

40. ATP:cytidine 5'-phosphotransferase, EC 2.7.1.-, 2.7.1.213, 2.7.1.48
   ATP + Cytidine ⇌ ADP + CMP + H+  (cytosol)
   Genes: bzg:C4H11_02485 or bzg:C4H11_06645

41. GTP:cytidine 5'-phosphotransferase, EC 2.7.1.-, 2.7.1.48
   GTP + Cytidine ⇌ GDP + CMP + H+  (cytosol)
   Genes: bzg:C4H11_02485 or bzg:C4H11_06645

42. CARBPSYN-RXN, EC 6.3.5.5
   H2O + 2 ATP + L-Glutamine + H2CO3 → 2 ADP + Phosphate + L-Glutamate + 2 H+ + Carbamoylphosphate  (cytosol)
   Genes: bzg:C4H11_08245 or haxi:HAALTHF_04080n

43. ASPCARBTRANS-RXN, EC 2.1.3.2
   L-Aspartate + Carbamoylphosphate → N-Carbamoyl-L-aspartate + Phosphate + H+  (cytosol)
   Genes: bzg:C4H11_00715 or bzg:C4H11_00720

44. Dihydroorotase, EC 3.5.2.3
   H+ + N-Carbamoyl-L-aspartate ⇌ H2O + S-Dihydroorotate  (cytosol)
   Genes: bzg:C4H11_03495

45. Dihydroorotate Dehydrogenase (Ambiguous), EC 1.3.3.1, 1.3.98.1
   S-Dihydroorotate + O2 → Orotate + H2O2  (cytosol)
   Genes: bzg:C4H11_13375

46. (S)-Dihydroorotate:Nad+ Oxidoreductase, EC 1.3.1.14, 1.3.3.2
   NAD + S-Dihydroorotate ⇌ NADH + H+ + Orotate  (cytosol)
   Genes: bzg:C4H11_01865 or tsu:Tresu_2513 or mmh:Mmah_1462

47. OPRT, EC 2.4.2.10
   Orotidylic acid + PPi + H+ ⇌ PRPP + Orotate  (cytosol)
   Genes: bzg:C4H11_09835 or hhi:HAH_3077

48. Cytidylate Kinase, EC 2.7.4.14, 2.7.4.25
   ATP + CMP + H+ ⇌ ADP + CDP  (cytosol)
   Genes: bzg:C4H11_05455 or eel:EUBELI_01147

49. 5-Methylcytosine aminohydrolase, EC 3.5.4.1
   5-Methylcytosine + H2O + H+ ⇌ Thymine + NH3  (cytosol)
   Genes: loki:Lokiarch_40350

50. Cytosine aminohydrolase, EC 3.5.4.1
   Cytosine + H2O + H+ → NH3 + Uracil  (cytosol)
   Genes: loki:Lokiarch_40350

51. 2',3'-Cyclic UMP 3'-nucleotidohydrolase, EC 3.1.4.16
   2',3'-Cyclic UMP + H2O ⇌ 3'-UMP + H+  (cytosol)
   Genes: ova:OBV_40530

52. 3'-nucleotidase (3'-UMP), EC 3.1.3.6
   H2O + 3'-UMP → Phosphate + Uridine  (cytosol)
   Genes: ova:OBV_40530

53. 2',3'-Cyclic CMP 3'-nucleotidohydrolase, EC 3.1.4.16
   2',3'-Cyclic CMP + H2O ⇌ 3'-CMP + H+  (cytosol)
   Genes: ova:OBV_40530

54. 3'-nucleotidase (3'-cMP), EC 3.1.3.6
   H2O + 3'-CMP → Phosphate + Cytidine  (cytosol)
   Genes: ova:OBV_40530

55. ODCase, EC 4.1.1.23
   H+ + Orotidylic acid → CO2 + UMP  (cytosol)
   Genes: bzg:C4H11_00480

56. CTP synthase, EC 6.3.4.2
   H2O + ATP + L-Glutamine + UTP → ADP + Phosphate + L-Glutamate + CTP + 2 H+  (cytosol)
   Genes: bzg:C4H11_13980 or hhm:BN341_18130

57. Utp:Ammonia Ligase (Adp-Forming), EC 6.3.4.2
   ATP + NH3 + UTP → ADP + Phosphate + CTP + 2 H+  (cytosol)
   Genes: bzg:C4H11_13980 or hhm:BN341_18130

Genes: bzg:C4H11_06490, dun:FDZ78_08885, sala:ESZ53_08050, bzg:C4H11_05625, fpla:A4U99_16375, bzg:C4H11_03940, bzg:C4H11_09595, lrg:LRHM_1404, bzg:C4H11_08810, bzg:C4H11_11535, bzg:C4H11_08815, bzg:C4H11_00715, bzg:C4H11_00720, bzg:C4H11_03625, bzg:C4H11_13755, bzg:C4H11_13375, bzg:C4H11_08245, haxi:HAALTHF_04080n, riv:Riv7116_3851, myn:MyAD_13165, tfa:BW733_11380, sfu:Sfum_3874, bzg:C4H11_13060, bzg:C4H11_05455, eel:EUBELI_01147, bzg:C4H11_09955, bzg:C4H11_04665, bzg:C4H11_01865, tsu:Tresu_2513, mmh:Mmah_1462, loki:Lokiarch_40350, cfm:BJL90_04050, bzg:C4H11_09835, hhi:HAH_3077, ova:OBV_40530, bzg:C4H11_00480, bzg:C4H11_06510, bzg:C4H11_02485, bzg:C4H11_06645, bzg:C4H11_08290, bun:Bun01g_36390, bzg:C4H11_07265, bzg:C4H11_05525, bzg:C4H11_13980, hhm:BN341_18130, bzg:C4H11_05750, bzg:C4H11_03495